MapMan bin: Protein biosynthesis > ribosome biogenesis > large ribosomal subunit (LSU) > LSU processome > pre-60S ribosomal subunit nuclear export
Species: Eucalyptus grandis
Database: MapMan bin assignment (PLAZA 5.0)
Identifier: 17.1.2.2.2
Parent bin: Protein biosynthesis > ribosome biogenesis > large ribosomal subunit (LSU) > LSU processome
Child terms with annotated genes: Protein biosynthesis > ribosome biogenesis > large ribosomal subunit (LSU) > LSU processome > pre-60S ribosomal subunit nuclear export > NOC export complexes (6); Protein biosynthesis > ribosome biogenesis > large ribosomal subunit (LSU) > LSU processome > pre-60S ribosomal subunit nuclear export > export factor (ARX1) (3); Protein biosynthesis > ribosome biogenesis > large ribosomal subunit (LSU) > LSU processome > pre-60S ribosomal subunit nuclear export > ATP-dependent export factor (MDN1) (1); Protein biosynthesis > ribosome biogenesis > large ribosomal subunit (LSU) > LSU processome > pre-60S ribosomal subunit nuclear export > export factor (NMD3) (1); Protein biosynthesis > ribosome biogenesis > large ribosomal subunit (LSU) > LSU processome > pre-60S ribosomal subunit nuclear export > export factor (MRT4) (1)

Protein biosynthesis > ribosome biogenesis > large ribosomal subunit (LSU) > LSU processome > pre-60S ribosomal subunit nuclear export > NOC export complexes (6):
Eucgr.G02299, LOC104422905, LOC104433806, LOC104444550, LOC104451437, LOC104454195

Protein biosynthesis > ribosome biogenesis > large ribosomal subunit (LSU) > LSU processome > pre-60S ribosomal subunit nuclear export > export factor (ARX1) (3):
- Eucgr.L01138
- Eucgr.L01140
- LOC104426368 (ERBB-3 BINDING PROTEIN 1)

Protein biosynthesis > ribosome biogenesis > large ribosomal subunit (LSU) > LSU processome > pre-60S ribosomal subunit nuclear export > ATP-dependent export factor (MDN1) (1):
- Eucgr.J02836

Protein biosynthesis > ribosome biogenesis > large ribosomal subunit (LSU) > LSU processome > pre-60S ribosomal subunit nuclear export > export factor (NMD3) (1):
LOC104419881

Protein biosynthesis > ribosome biogenesis > large ribosomal subunit (LSU) > LSU processome > pre-60S ribosomal subunit nuclear export > export factor (MRT4) (1):
LOC104419948
